Protein homeostasis > ubiquitin-proteasome system > ubiquitin-fold protein conjugation > Cullin-based ubiquitylation complexes > CUL3-BTB E3 ubiquitin ligase complexes > BTB/POZ substrate adaptor activities > substate adaptor (NPH3)
Oryza sativa ssp. japonica, MapMan bin assignment (PLAZA 5.0)

Identifier: 19.2.2.8.2.2.1
Parent bin: Protein homeostasis > ubiquitin-proteasome system > ubiquitin-fold protein conjugation > Cullin-based ubiquitylation complexes > CUL3-BTB E3 ubiquitin ligase complexes > BTB/POZ substrate adaptor activities

Genes assigned to this bin (1):
- LOC4329720 (coleoptile phototropism protein 1-like)
